XMP biosynthesis via salvage pathway in Ewingella americana

Class: Purine metabolism. Proteins placed by automatic annotation (unreviewed entries).

Sub-pathway: XMP from xanthine
Step 1 of 1: xanthine phosphoribosyltransferase (EC 2.4.2.22); hypoxanthine phosphoribosyltransferase (EC 2.4.2.8). Genes: gpt (EAH77_22880, A0A502G1Z3)
  XMP + diphosphate = xanthine + 5-phospho-alpha-D-ribose 1-diphosphate [RHEA:10800]
  GMP + diphosphate = guanine + 5-phospho-alpha-D-ribose 1-diphosphate [RHEA:25424]
  IMP + diphosphate = hypoxanthine + 5-phospho-alpha-D-ribose 1-diphosphate [RHEA:17973]
